Organism: Adlercreutzia muris. Proteins placed by automatic annotation (unreviewed entries).

Sub-pathway: L-serine from 3-phospho-D-glycerate
Step 1 of 3: phosphoglycerate dehydrogenase (EC 1.1.1.95); 2-oxoglutarate reductase (EC 1.1.1.399). Genes: F8D48_03330 (A0A7C8BRQ5)
  (2R)-3-phosphoglycerate + NAD(+) = 3-phosphooxypyruvate + NADH + H(+) [RHEA:12641]
  (R)-2-hydroxyglutarate + NAD(+) = 2-oxoglutarate + NADH + H(+) [RHEA:49612]
Step 2 of 3: phosphoserine transaminase (EC 2.6.1.52). Genes: serC (F8D48_03335, A0A7C8BV22)
  O-phospho-L-serine + 2-oxoglutarate = 3-phosphooxypyruvate + L-glutamate [RHEA:14329]
  4-(phosphooxy)-L-threonine + 2-oxoglutarate = (R)-3-hydroxy-2-oxo-4-phosphooxybutanoate + L-glutamate [RHEA:16573]

Pathway: L-serine biosynthesis (amino-acid biosynthesis) in Adlercreutzia muris.
